KBase model GCF_000970205.1: Lipopolysaccharide Biosynthesis / Recycling
Organism: Methanosarcina mazei S-6
10 reactions.
The model file names no subsystems; reactions are grouped by the subsystem or pathway that their identifiers have in BiGG, VMH, KEGG or MetaCyc, so a group may be only a fragment of its pathway.

1. LPS heptose kinase I (LPS core synthesis)
   ATP + heptosyl-heptosyl-kdo2-lipidA => ADP + 4 H+ + phospho-heptosyl-heptosyl-kdo2-lipidA  (cytosol)

2. heptosyltransferase III (LPS core synthesis)
   ADP-L-glycero-D-manno-heptose + phospho-heptosyl-heptosyl-kdo2-lipidA => ADP + heptosyl-phospho-heptosyl-heptosyl-kdo2-lipidA  (cytosol)

3. LPS heptose kinase II (LPS core synthesis)
   ATP + heptosyl-phospho-heptosyl-heptosyl-kdo2-lipidA => ADP + H+ + phospho-heptosyl-phospho-heptosyl-heptosyl-kdo2-lipidA  (cytosol)

4. 3-deoxy-D-manno-octulosonic acid transferase III (LPS core biosynthesis)
   CMP-KDO + phospho-heptosyl-phospho-heptosyl-heptosyl-kdo2-lipidA => CMP + H+ + kdo-phospho-heptosyl-phospho-heptosyl-heptosyl-kdo2-lipidA  (cytosol)

5. rhamnosyltransferase I (LPS core biosynthesis)
   4 H+ + dTDP-rhamnose + kdo-phospho-heptosyl-phospho-heptosyl-heptosyl-kdo2-lipidA => dTDP + inner core oligosaccharide lipid A  (cytosol)

6. glucosyltransferase I (LPS core synthesis)
   UDP-glucose + inner core oligosaccharide lipid A => UDP + 4 H+ + glucosyl-inner core oligosaccharide lipid A  (cytosol)

7. galactosyltransferase I (LPS core synthesis)
   UDP-glucose + glucosyl-inner core oligosaccharide lipid A => UDP + galactosyl-glucosyl-inner core oligosaccharide lipid A  (cytosol)

8. glucosyltransferase II (LPS core synthesis)
   UDP-glucose + galactosyl-glucosyl-inner core oligosaccharide lipid A => UDP + glucosyl-galactosyl-glucosyl-inner core oligosaccharide lipid A  (cytosol)

9. glucosyltransferase III (LPS core synthesis)
   UDP-glucose + glucosyl-galactosyl-glucosyl-inner core oligosaccharide lipid A => UDP + glucosyl-glucosyl-galactosyl-glucosyl-inner core oligosaccharide lipid A  (cytosol)

10. heptosyltransferase IV (LPS core synthesis)
   ADP-L-glycero-D-manno-heptose + glucosyl-glucosyl-galactosyl-glucosyl-inner core oligosaccharide lipid A => ADP + core oligosaccharide lipid A  (cytosol)